RNA processing > RNA surveillance > mRNA deadenylation-dependent decay > mRNA deadenylation > CCR4-NOT complex > deadenylase component CCR4
Triticum aestivum, MapMan bin assignment (PLAZA 5.0)

Identifier: 16.4.2.1.2.1
Parent bin: RNA processing > RNA surveillance > mRNA deadenylation-dependent decay > mRNA deadenylation > CCR4-NOT complex

Genes assigned to this bin (3):
- LOC123043896 (carbon catabolite repressor protein 4 homolog 1)
- LOC123118223 (carbon catabolite repressor protein 4 homolog 1)
- LOC123180866 (carbon catabolite repressor protein 4 homolog 1)
